Fatty acid biosynthesis in Metarhizium anisopliae BRIP 53293

Class: Lipid metabolism. Proteins placed by automatic annotation (unreviewed entries).

Member: very-long-chain (3R)-3-hydroxyacyl-CoA dehydratase (EC 4.2.1.134). Genes: H634G_07275 (A0A0D9NUP8)
  a very-long-chain (3R)-3-hydroxyacyl-CoA = a very-long-chain (2E)-enoyl-CoA + H2O [RHEA:45812]
Member: very-long-chain 3-oxoacyl-CoA reductase (EC 1.1.1.330). Genes: H634G_03770 (A0A0D9P576)
  a very-long-chain (3R)-3-hydroxyacyl-CoA + NADP(+) = a very-long-chain 3-oxoacyl-CoA + NADPH + H(+) [RHEA:48680]
